A KEGG organism pathway
Organism: Akkermansia biwaensis (Prokaryotes > Bacteria > Verrucomicrobiota > Akkermansia)
The steps and any description are KEGG's general ones. This genome's genes are matched to them by orthology.

## Reactions
L-Glutamate => 4-Aminobutanoate. L-Glutamate <=> 4-Aminobutanoate + CO2 (R00261, EC 4.1.1.15). Catalysed by glutamate decarboxylase: gadA (Abiwalacus_14910).
Succinate <=> Fumarate. Quinone + Succinate <=> Hydroquinone + Fumarate (R02164, EC 1.3.5.1). Catalysed by succinate dehydrogenase flavoprotein subunit: sdhA (Abiwalacus_11480); succinate dehydrogenase iron-sulfur subunit: Abiwalacus_11470; succinate dehydrogenase cytochrome b subunit: frdC (Abiwalacus_11490).
Pyruvate => Acetyl-CoA. Acetyl-CoA + Formate <=> CoA + Pyruvate (R00212, EC 2.3.1.54). Catalysed by formate C-acetyltransferase: plfB (Abiwalacus_02150).
Pyruvate => (S)-2-Acetolactate. (S)-2-Acetolactate + CO2 <=> 2 Pyruvate (R00226, EC 2.2.1.6). Catalysed by acetolactate synthase I/II/III large subunit: Abiwalacus_00900; acetolactate synthase I/III small subunit: ilvH (Abiwalacus_09890).
Pyruvate => Acetyl-CoA. 2 Reduced ferredoxin + Acetyl-CoA + CO2 + 2 H+ <=> 2 Oxidized ferredoxin + Pyruvate + CoA (R01196, EC 1.2.7.1). Catalysed by pyruvate-ferredoxin/flavodoxin oxidoreductase: Abiwalacus_10000.
Glutaconyl-1-CoA => Crotonoyl-CoA. Glutaconyl-1-CoA <=> Crotonoyl-CoA + CO2 (R03028, EC 1.3.8.6, 7.2.4.5). Catalysed by carboxybiotin decarboxylase: Abiwalacus_17010; glutaconyl-CoA/methylmalonyl-CoA decarboxylase subunit gamma: Abiwalacus_17020.

The pathway described above: Butanoate metabolism - Akkermansia biwaensis
KEGG pathway abiw00650
Class: Metabolism > Carbohydrate metabolism
